L-histidine biosynthesis in Halorhodospira halophila SL1

Class: Amino-acid biosynthesis. Proteins placed by automatic annotation (unreviewed entries).

Sub-pathway: L-histidine from 5-phospho-alpha-D-ribose 1-diphosphate
Step 5 of 9: imidazole glycerol-phosphate synthase (EC 4.3.2.10); glutaminase (EC 3.5.1.2). Genes: hisH (Hhal_1093, A1WW07)
  5-[(5-phospho-1-deoxy-D-ribulos-1-ylimino)methylamino]-1-(5-phospho-beta-D-ribosyl)imidazole-4-carboxamide + L-glutamine = D-erythro-1-(imidazol-4-yl)glycerol 3-phosphate + 5-amino-1-(5-phospho-beta-D-ribosyl)imidazole-4-carboxamide + L-glutamate + H(+) [RHEA:24793]
  L-glutamine + H2O = L-glutamate + NH4(+) [RHEA:15889]
Step 7 of 9: histidinol-phosphate transaminase (EC 2.6.1.9). Genes: hisC (Hhal_0567, A1WUJ1), hisC (Hhal_2111, A1WYW3)
  L-histidinol phosphate + 2-oxoglutarate = 3-(imidazol-4-yl)-2-oxopropyl phosphate + L-glutamate [RHEA:23744]
Step 9 of 9: histidinol dehydrogenase (EC 1.1.1.23). Genes: hisD (Hhal_2112, A1WYW4)
  L-histidinol + 2 NAD(+) + H2O = L-histidine + 2 NADH + 3 H(+) [RHEA:20641]

Not placed at a step:
Other members. Genes: hisZ (Hhal_0661, A1WUT1)
